Propanoate metabolism in Escherichia coli MS 79 10
Subsystem of AGORA2 Escherichia coli MS 79 10, a genome-scale metabolic model of Escherichia coli MS 79 10, version 2.01. It holds 11 reactions and 15 genes.

- Acetoacetate + ATP + CoA => Acetoacetyl-CoA + AMP + Diphosphate in the cytosol. Acetoacetyl Coenzyme A:Acetate Coa-Transferase (EC 6.2.1.16), encoded by (HMPREF9349_RS0122805 or HMPREF9349_RS01480) and unknown gene.
- Succinyl-CoA <=> (R)-methylmalonyl-CoA(5-) in the cytosol. Methylmalonyl-CoA mutase (EC 5.4.99.2), encoded by HMPREF9349_RS18310.
- 2-Oxobutanoate + CoA => Formate + Propanoyl-CoA in the cytosol. 2-Oxobutanoate formate lyase (EC 2.3.1.54), encoded by (HMPREF9349_RS01235 or HMPREF9349_RS07195 or HMPREF9349_RS13105 or HMPREF9349_RS06600) or HMPREF9349_RS01235.
- H2O + Oxaloacetate + Propanoyl-CoA => 2-methylcitrate(3-) + CoA + H+ in the cytosol. 2-Methylcitrate Synthase (EC 2.3.3.5), encoded by HMPREF9349_RS19955.
- 2-methylcitrate(3-) => (Z)-but-2-ene-1,2,3-tricarboxylate + H2O in the cytosol. 2-methylcitrate dehydratase (EC 4.2.1.79), encoded by HMPREF9349_RS19950.
- (Z)-but-2-ene-1,2,3-tricarboxylate + H2O => (2S,3R)-3-hydroxybutane-1,2,3-tricarboxylate in the cytosol. 2-methylisocitrate dehydratase (EC 4.2.1.99), no gene assigned.
- (2S,3R)-3-hydroxybutane-1,2,3-tricarboxylate <=> Pyruvate + Succinate in the cytosol. methylisocitrate lyase (EC 4.1.3.30), encoded by HMPREF9349_RS19960.
- phosphate + Propanoyl-CoA => CoA + Propanoyl phosphate in the cytosol. Phosphate acetyltransferase (EC 2.3.1.8), encoded by HMPREF9349_RS09540.
- ADP + Propanoyl phosphate <=> ATP + Propionate in the cytosol. Propionate kinase (EC 2.7.2.1), encoded by (HMPREF9349_RS01230 or HMPREF9349_RS09545) or HMPREF9349_RS01230.
- ATP + CoA + Propionate => ADP + phosphate + Propanoyl-CoA in the cytosol. Acetate Coenzyme A Ligase (ADP-Forming) (EC 6.2.1.13), encoded by HMPREF9349_RS19945 and HMPREF9349_RS17700.
- ATP + CoA + Propionate => AMP + Propanoyl-CoA + Diphosphate in the cytosol. Acetyl Coenzyme A Synthase (Propionate) (EC 6.2.1.17), encoded by HMPREF9349_RS19945.

Genes: HMPREF9349_RS0122805, HMPREF9349_RS01480, HMPREF9349_RS19945, HMPREF9349_RS17700, HMPREF9349_RS19950, HMPREF9349_RS19960, HMPREF9349_RS19955, HMPREF9349_RS18310, HMPREF9349_RS01235, HMPREF9349_RS07195, HMPREF9349_RS13105, HMPREF9349_RS06600, HMPREF9349_RS01230, HMPREF9349_RS09545, HMPREF9349_RS09540